A KEGG organism pathway
Organism: Psychrobacillus glaciei (Prokaryotes > Bacteria > Bacilli > Psychrobacillus)
Genes are placed on KEGG's reference pathway by orthology. The organism may not use every step.

[Reaction sequence 1]
Step 1: L-Valine <=> 3-Methyl-2-oxobutanoic acid. L-Valine + 2-Oxoglutarate <=> 3-Methyl-2-oxobutanoic acid + L-Glutamate (R01214, EC 2.6.1.42). Catalysed by branched-chain amino acid aminotransferase: ilvE (PB01_17120), PB01_04480.
Step 2: 3-Methyl-2-oxobutanoic acid => 2-Dehydropantoate. 5,10-Methylenetetrahydrofolate + 3-Methyl-2-oxobutanoic acid + H2O <=> Tetrahydrofolate + 2-Dehydropantoate (R01226, EC 2.1.2.11). Catalysed by 3-methyl-2-oxobutanoate hydroxymethyltransferase: panB (PB01_07715).
Step 3: 2-Dehydropantoate <=> (R)-Pantoate. (R)-Pantoate + NADP+ <=> 2-Dehydropantoate + NADPH + H+ (R02472, EC 1.1.1.169). Catalysed by 2-dehydropantoate 2-reductase: PB01_04350, PB01_05775.
Step 4: New starting compound: L-Aspartate => beta-Alanine. L-Aspartate <=> beta-Alanine + CO2 (R00489, EC 4.1.1.11). Catalysed by aspartate 1-decarboxylase: panD (PB01_07725).
Step 5: (R)-Pantoate + beta-Alanine => Pantothenate. ATP + (R)-Pantoate + beta-Alanine <=> AMP + Diphosphate + Pantothenate (R02473, EC 6.3.2.1). Catalysed by pantoate--beta-alanine ligase: PB01_07720.

[Reaction sequence 2]
Step 1: Pantothenate => D-4'-Phosphopantothenate. ATP + Pantothenate <=> ADP + D-4'-Phosphopantothenate (R03018, EC 2.7.1.33). Catalysed by type III pantothenate kinase: PB01_00400; type II pantothenate kinase: PB01_08385.
Step 2: D-4'-Phosphopantothenate => (R)-4'-Phosphopantothenoyl-L-cysteine. CTP + D-4'-Phosphopantothenate + L-Cysteine <=> CMP + Diphosphate + (R)-4'-Phosphopantothenoyl-L-cysteine (R04231, EC 6.3.2.5). Catalysed by phosphopantothenoylcysteine decarboxylase / phosphopantothenate---cysteine ligase: coaBC (PB01_06395).
Step 3: (R)-4'-Phosphopantothenoyl-L-cysteine => Pantetheine 4'-phosphate. (R)-4'-Phosphopantothenoyl-L-cysteine <=> Pantetheine 4'-phosphate + CO2 (R03269, EC 4.1.1.36). Catalysed by phosphopantothenoylcysteine decarboxylase / phosphopantothenate---cysteine ligase: coaBC.
Step 4: Pantetheine 4'-phosphate <=> Dephospho-CoA. ATP + Pantetheine 4'-phosphate <=> Diphosphate + Dephospho-CoA (R03035, EC 2.7.7.3). Catalysed by pantetheine-phosphate adenylyltransferase: PB01_05720.
Step 5: Dephospho-CoA => CoA. ATP + Dephospho-CoA <=> ADP + CoA (R00130, EC 2.7.1.24). Catalysed by dephospho-CoA kinase: PB01_12975.

[Reaction sequence 3]
Step 1: Uracil <=> 5,6-Dihydrouracil. 5,6-Dihydrouracil + NAD+ <=> Uracil + NADH + H+ (R00977, EC 1.3.1.1). Catalysed by dihydropyrimidine dehydrogenase (NAD+) subunit PreT: PB01_12595; dihydropyrimidine dehydrogenase (NAD+) subunit PreA: PB01_12590.
Step 2: 5,6-Dihydrouracil => 3-Ureidopropionate. 5,6-Dihydrouracil + H2O <=> 3-Ureidopropionate (R02269, EC 3.5.2.2). Catalysed by dihydropyrimidinase: hydA (PB01_12600).
Step 3: 3-Ureidopropionate => beta-Alanine. 3-Ureidopropionate + H2O <=> beta-Alanine + CO2 + Ammonia (R00905, EC 3.5.1.6). Catalysed by beta-ureidopropionase / N-carbamoyl-L-amino-acid hydrolase: PB01_12605, PB01_16685.
Step 4: New starting compound: Thymine => (R)-5,6-Dihydrothymine. (R)-5,6-Dihydrothymine + NAD+ <=> Thymine + NADH + H+ (R11026, EC 1.3.1.1). Catalysed by dihydropyrimidine dehydrogenase (NAD+) subunit PreT: PB01_12595; dihydropyrimidine dehydrogenase (NAD+) subunit PreA: PB01_12590.
Step 5: (R)-5,6-Dihydrothymine => (R)-3-Ureidoisobutyrate. (R)-5,6-Dihydrothymine + H2O <=> (R)-3-Ureidoisobutyrate (R03055, EC 3.5.2.2). Catalysed by dihydropyrimidinase: hydA.
Step 6: (R)-3-Ureidoisobutyrate => (R)-3-Amino-2-methylpropanoate. (R)-3-Ureidoisobutyrate + H2O <=> (R)-3-Amino-2-methylpropanoate + CO2 + Ammonia (R04666, EC 3.5.1.6). Catalysed by beta-ureidopropionase / N-carbamoyl-L-amino-acid hydrolase: PB01_12605, PB01_16685.

[Further reactions]
  3-Aminopropanal => beta-Alanine. 3-Aminopropanal + NAD+ + H2O <=> beta-Alanine + NADH + H+ (R00904, EC 1.2.1.3). Catalysed by aldehyde dehydrogenase (NAD+): PB01_19130, PB01_05270.
  CoA + Apo-[acyl-carrier protein] => Acyl-carrier protein + Adenosine 3',5'-bisphosphate. CoA + Apo-[acyl-carrier protein] <=> Adenosine 3',5'-bisphosphate + Acyl-carrier protein (R01625, EC 2.7.8.7, 2.7.8.-). Catalysed by holo-[acyl-carrier protein] synthase: PB01_17905; 4'-phosphopantetheinyl transferase: PB01_17135.
  Pyruvate => (S)-2-Acetolactate. (S)-2-Acetolactate + CO2 <=> 2 Pyruvate (R00226, EC 2.2.1.6). Catalysed by acetolactate synthase I/II/III large subunit: PB01_04055, PB01_04830; acetolactate synthase I/III small subunit: PB01_04835.
  (S)-2-Acetolactate => (R)-2,3-Dihydroxy-3-methylbutanoate. (R)-2,3-Dihydroxy-3-methylbutanoate + NADP+ <=> (S)-2-Acetolactate + NADPH + H+ (R04439, EC 1.1.1.86). Catalysed by ketol-acid reductoisomerase: PB01_04840.
  (R)-2,3-Dihydroxy-3-methylbutanoate => 3-Methyl-2-oxobutanoic acid. (R)-2,3-Dihydroxy-3-methylbutanoate <=> 3-Methyl-2-oxobutanoic acid + H2O (R04441, EC 4.2.1.9). Catalysed by dihydroxy-acid dehydratase: ilvD (PB01_04825).
  Pantetheine => Pantetheine 4'-phosphate. ATP + Pantetheine <=> ADP + Pantetheine 4'-phosphate (R02971, EC 2.7.1.33). Catalysed by type III pantothenate kinase: PB01_00400; type II pantothenate kinase: PB01_08385.
  N-((R)-Pantothenoyl)-L-cysteine => (R)-4'-Phosphopantothenoyl-L-cysteine. ATP + N-((R)-Pantothenoyl)-L-cysteine <=> ADP + (R)-4'-Phosphopantothenoyl-L-cysteine (R04391, EC 2.7.1.33). Catalysed by type III pantothenate kinase: PB01_00400; type II pantothenate kinase: PB01_08385.

The pathway described above: Pantothenate and CoA biosynthesis - Psychrobacillus glaciei
KEGG pathway psyo00770
Class: Metabolism > Metabolism of cofactors and vitamins

[Modules complete in this genome]
  Valine/isoleucine biosynthesis, pyruvate => valine / 2-oxobutanoate => isoleucine (M00019)
  Pyrimidine degradation, uracil => beta-alanine, thymine => 3-aminoisobutanoate (M00046)
  Pantothenate biosynthesis, valine/L-aspartate => pantothenate (M00119)
  Coenzyme A biosynthesis, pantothenate => CoA (M00120)
